One subsystem of EMBL GEMs Methylosarcina lacus LW14, a genome-scale metabolic model of Methylosarcina lacus LW14: 10 reactions and 16 genes.
The model file names no subsystems; reactions are grouped by the subsystem or pathway that their identifiers have in BiGG, VMH, KEGG or MetaCyc, so a group may be only a fragment of its pathway.

- Cys-Gly + H2O → L-Cysteine + Glycine in the cytosol. Alanyl aminopeptidase (cys-gly) (EC 3.4.13.18), encoded by WP_024296977.1 or WP_024297327.1 or WP_024298548.1.
- L-Cysteine + H2O → Hydrogen sulfide + Ammonium + Pyruvate in the cytosol. Cysteine Desulfhydrase (EC 4.4.1.8), encoded by WP_024298374.1 or WP_084480133.1.
- O-Acetyl-L-serine + Hydrogen sulfide → Acetate + L-Cysteine + H+ in the cytosol. Cysteine synthase (EC 2.5.1.65), encoded by WP_024297626.1 or WP_024300090.1.
- ATP + GTP + H2O + Sulfate → Adenosine 5'-phosphosulfate + GDP + Phosphate + Diphosphate in the cytosol. Sulfate adenyltransferase (EC 2.7.7.4), encoded by WP_024298657.1.
- Adenosine 5'-phosphosulfate + ATP → ADP + H+ + 3'-Phosphoadenylyl sulfate in the cytosol. Adenylyl-sulfate kinase (EC 2.7.1.25), encoded by WP_024298133.1 or WP_084480116.1.
- 3'-Phosphoadenylyl sulfate + Reduced thioredoxin → 2 H+ + Adenosine 3',5'-bisphosphate + Sulfite + Oxidized thioredoxin in the cytosol. Phosphoadenylyl-sulfate reductase (thioredoxin) (EC 1.8.4.8), encoded by WP_024299189.1.
- H2O + Adenosine 3',5'-bisphosphate → AMP + Phosphate in the cytosol. 3',5'-bisphosphate nucleotidase (EC 3.1.3.7), encoded by WP_024296948.1.
- Glutaredoxin (reduced) + 3'-Phosphoadenylyl sulfate → Glutaredoxin (oxidized) + 2 H+ + Adenosine 3',5'-bisphosphate + Sulfite in the cytosol. Phosphoadenylyl-sulfate reductase (glutaredoxin) (EC 1.8.4.8), encoded by WP_024297453.1 or WP_024299255.1.
- 2 Reduced glutathione + S-Sulfo-L-cysteine → L-Cysteine + Oxidized glutathione + H+ + Sulfite in the cytosol. S-sulfo-L-cysteine sulfite lyase, no gene assigned.
- Acetyl-CoA + L-Serine ⇌ O-Acetyl-L-serine + CoA in the cytosol. Serine O-acetyltransferase (EC 2.3.1.30), encoded by WP_024298546.1 or WP_024299486.1.

Subsystem: Cysteine Metabolism